3-dehydroquinate biosynthesis II (archaea) in Ectocarpus subulatus
Subsystem of phaeogem Ectocarpus subulatus, a genome-scale metabolic model of Ectocarpus subulatus. It holds 3 reactions and 19 genes.

reaction | equation | compartment | EC | gene rule | PMID
aspartate-semialdehyde dehydrogenase | L-aspartate 4-semialdehyde + phosphate + NADP+ <=> NADPH + H+ + L-aspartyl-4-phosphate | cytosol | - | (EsuBft65_16) or (EsuBft65_15) or (EsuBft65_13) or (EsuBft65_14) or (EsuBft65_17) | -
ATP:L-aspartate 4-phosphotransferase | L-aspartate + ATP => L-aspartyl-4-phosphate + ADP | cytosol | - | (EsuBft1296_3) or (EsuBft927_2) or (EsuBft1164_2) or (EsuBft1296_4) or (EsuBft1296_3 and EsuBft1296_4) or (EsuBft697_5) or (EsuBft1164_5) or (EsuBft1164_4) or (EsuBft697_2) or (EsuBft5003_2) or (EsuBft697_4) or (EsuBft697_3) or (EsuBft1164_3) | -
2-amino-3,7-dideoxy-D-threo-hept-6-ulosonate dehydrogenase (cyclyzing) | 2-amino-3,7-dideoxy-D-threo-hept-6-ulosonate + H2O + NAD+ => 3-dehydroquinate + ammonium + NADH + H+ | cytosol | - | EsuBft2060_3 and EsuBft3427_2 | -

Genes: EsuBft65_16, EsuBft65_15, EsuBft65_13, EsuBft65_14, EsuBft65_17, EsuBft1296_3, EsuBft927_2, EsuBft1164_2, EsuBft1296_4, EsuBft697_5, EsuBft1164_5, EsuBft1164_4, EsuBft697_2, EsuBft5003_2, EsuBft697_4, EsuBft697_3, EsuBft1164_3, EsuBft2060_3, EsuBft3427_2